One subsystem of 10181 (GEMsforTrophicLevels), a genome-scale metabolic model of Heterocephalus glaber: 21 reactions and 20 genes.

- (13Z)-docosenoyl-CoA + FAD -> FADH2 + trans,cis-2,13-docosadienoyl-CoA in the mitochondria. Medium-Chain Acyl Coenzyme A Dehydrogenase (EC 1.3.8.7, 1.3.8.8, 1.3.8.9, 1.3.99.-), encoded by ENSHGLG00000003555 or Acadl or ENSHGLG00000006370 or Acadm or ENSHGLG00000007970 or Acadvl or Acad9 or ENSHGLG00000015192 or ENSHGLG00000015540 or LOC101720553.
- H2O + trans,cis-2,13-docosadienoyl-CoA -> 3(S)-hydroxy-13-cis-docosenoyl-CoA in the mitochondria. Enoyl Coenzyme A Hydratase (EC 4.2.1.17), encoded by Hadha and Echs1 and Ehhadh.
- 3(S)-hydroxy-13-cis-docosenoyl-CoA + NAD+ -> 3-oxo-13cis-docosenoyl-CoA + H+ + NADH in the mitochondria. 3-Hydroxyacyl Coenzyme A Dehydrogenase (EC 1.1.1.35, 1.1.1.211), encoded by Hadh and Hsd17b10 and Hadha.
- 3-oxo-13cis-docosenoyl-CoA + CoA -> (11Z)-eicosenoyl-CoA + acetyl-CoA in the mitochondria. Acetyl Coenzyme A C-Acyltransferase (EC 2.3.1.16, 1.1.1.211), encoded by Hadhb and Acaa2 and Hadha.
- (11Z)-eicosenoyl-CoA + FAD -> FADH2 + trans,cis-2,11-eicosadienoyl-CoA in the mitochondria. Medium-Chain Acyl Coenzyme A Dehydrogenase (EC 1.3.8.7, 1.3.8.8, 1.3.8.9, 1.3.99.-), encoded by ENSHGLG00000003555 or Acadl or ENSHGLG00000006370 or Acadm or ENSHGLG00000007970 or Acadvl or Acad9 or ENSHGLG00000015192 or ENSHGLG00000015540 or LOC101720553.
- H2O + trans,cis-2,11-eicosadienoyl-CoA -> 3(S)-hydroxy-11-cis-eicosenoyl-CoA in the mitochondria. Enoyl Coenzyme A Hydratase (EC 4.2.1.17), encoded by Hadha and Echs1 and Ehhadh.
- 3(S)-hydroxy-11-cis-eicosenoyl-CoA + NAD+ -> 3-oxo-11-cis-eicosenoyl-CoA + H+ + NADH in the mitochondria. 3-Hydroxyacyl Coenzyme A Dehydrogenase (EC 1.1.1.35, 1.1.1.211), encoded by Hadh and Hsd17b10 and Hadha.
- 3-oxo-11-cis-eicosenoyl-CoA + CoA -> acetyl-CoA + oleoyl-CoA in the mitochondria. Acetyl Coenzyme A C-Acyltransferase (EC 2.3.1.16, 1.1.1.211), encoded by Hadhb and Acaa2 and Hadha.
- FAD + oleoyl-CoA -> FADH2 + trans,cis-octadeca-2,9-dienoyl-CoA in the mitochondria. HMR_3226 (EC 1.3.8.7, 1.3.8.8, 1.3.8.9, 1.3.99.-), encoded by ENSHGLG00000003555 or Acadl or ENSHGLG00000006370 or Acadm or ENSHGLG00000007970 or Acadvl or Acad9 or ENSHGLG00000015192 or ENSHGLG00000015540 or LOC101720553.
- H2O + trans,cis-octadeca-2,9-dienoyl-CoA -> (S)-3-hydroxyoleyleoyl-CoA in the mitochondria. HMR_3227 (EC 4.2.1.17), encoded by Hadha and Echs1 and Ehhadh.
- (S)-3-hydroxyoleyleoyl-CoA + NAD+ -> 3-oxooleoyl-CoA + H+ + NADH in the mitochondria. HMR_3228 (EC 1.1.1.35, 1.1.1.211), encoded by Hadh and Hsd17b10 and Hadha.
- 3-oxooleoyl-CoA + CoA -> 7-hexadecenoyl-CoA + acetyl-CoA in the mitochondria. Acetyl Coenzyme A C-Acyltransferase (EC 2.3.1.16, 1.1.1.211), encoded by Hadhb and Acaa2 and Hadha.
- 7-hexadecenoyl-CoA + FAD -> FADH2 + trans,cis-hexadeca-2,7-dienoyl-CoA in the mitochondria. Medium-Chain Acyl Coenzyme A Dehydrogenase (EC 1.3.8.7, 1.3.8.8, 1.3.8.9, 1.3.99.-), encoded by ENSHGLG00000003555 or Acadl or ENSHGLG00000006370 or Acadm or ENSHGLG00000007970 or Acadvl or Acad9 or ENSHGLG00000015192 or ENSHGLG00000015540 or LOC101720553. PMID 1047780, 8973539, 11135616.
- H2O + trans,cis-hexadeca-2,7-dienoyl-CoA -> (S)-3-hydroxy-7-hexadecenoyl-CoA in the mitochondria. Enoyl Coenzyme A Hydratase (EC 4.2.1.17), encoded by Hadha and Echs1 and Ehhadh. PMID 9920399, 10407780, 9568246, 7923814.
- (S)-3-hydroxy-7-hexadecenoyl-CoA + NAD+ -> 3-oxo-7-hexadecenoyl-CoA + H+ + NADH in the mitochondria. 3-Hydroxyacyl Coenzyme A Dehydrogenase (EC 1.1.1.35, 1.1.1.211), encoded by Hadh and Hsd17b10 and Hadha. PMID 7923814, 8319713, 11427448, 9920399.
- 3-oxo-7-hexadecenoyl-CoA + CoA -> 5-tetradecenoyl-CoA + acetyl-CoA in the mitochondria. Acetyl Coenzyme A C-Acyltransferase (EC 2.3.1.16, 1.1.1.211), encoded by Hadhb and Acaa2 and Hadha. PMID 7923814, 9920399, 9568246.
- 5-tetradecenoyl-CoA + FAD -> FADH2 + trans,cis-myristo-2,5-dienoyl-CoA in the mitochondria. Medium-Chain Acyl Coenzyme A Dehydrogenase (EC 1.3.8.7, 1.3.8.8, 1.3.8.9, 1.3.99.-), encoded by ENSHGLG00000003555 or Acadl or ENSHGLG00000006370 or Acadm or ENSHGLG00000007970 or Acadvl or Acad9 or ENSHGLG00000015192 or ENSHGLG00000015540 or LOC101720553. PMID 1047780, 8973539, 11135616.
- H2O + trans,cis-myristo-2,5-dienoyl-CoA -> cis-(3S)-hydroxytetradec-5-enoyl-CoA in the mitochondria. Enoyl Coenzyme A Hydratase (EC 4.2.1.17), encoded by Hadha and Echs1 and Ehhadh. PMID 9568246, 7923814, 9920399, 10407780.
- cis-(3S)-hydroxytetradec-5-enoyl-CoA + NAD+ -> 3-oxomyrist-5-enoyl-CoA + H+ + NADH in the mitochondria. 3-Hydroxyacyl Coenzyme A Dehydrogenase (EC 1.1.1.35, 1.1.1.211), encoded by Hadh and Hsd17b10 and Hadha. PMID 8319713, 11427448, 9920399, 7923814.
- 3-oxomyrist-5-enoyl-CoA + CoA -> (3Z)-dodecenoyl-CoA + acetyl-CoA in the mitochondria. Acetyl Coenzyme A C-Acyltransferase (EC 2.3.1.16, 1.1.1.211), encoded by Hadhb and Acaa2 and Hadha. PMID 9920399, 9568246, 7923814.
- (2E)-dodecenoyl-CoA <-> (3Z)-dodecenoyl-CoA in the mitochondria. HMR_3239 (EC 5.3.3.8, 5.3.3.-), encoded by Eci2 or Ech1 or Eci1. PMID 8486162.

Genes: ENSHGLG00000003555, Acadl, ENSHGLG00000006370, Acadm, ENSHGLG00000007970, Acadvl, Acad9, ENSHGLG00000015192, ENSHGLG00000015540, LOC101720553, Hadha, Echs1, Ehhadh, Hadh, Hsd17b10, Hadhb, Acaa2, Eci2, Ech1, Eci1

Subsystem: Beta oxidation of unsaturated fatty acids (n-9) (mitochondrial)